Adenosylcobalamin biosynthesis in Rhodobacter capsulatus SB 1003

Class: Cofactor biosynthesis. Proteins placed by automatic annotation (unreviewed entries).

Sub-pathway: adenosylcobalamin from cob(II)yrinate a,c-diamide
Step 2 of 7: corrinoid adenosyltransferase (EC 2.5.1.17). Genes: cobO (RCAP_rcc02050, D5AV12)
  2 cob(II)yrinate a,c diamide + reduced [electron-transfer flavoprotein] + 2 ATP = 2 adenosylcob(III)yrinate a,c-diamide + 2 triphosphate + oxidized [electron-transfer flavoprotein] + 3 H(+) [RHEA:11528]
  2 cob(II)alamin + reduced [electron-transfer flavoprotein] + 2 ATP = 2 adenosylcob(III)alamin + 2 triphosphate + oxidized [electron-transfer flavoprotein] + 3 H(+) [RHEA:28671]
Step 5 of 7: adenosylcobinamide-phosphate guanylyltransferase (EC 2.7.7.62); adenosylcobinamide kinase (EC 2.7.1.156). Genes: cobP (RCAP_rcc02057, D5AV19)
  adenosylcob(III)inamide phosphate + GTP + H(+) = adenosylcob(III)inamide-GDP + diphosphate [RHEA:22712]
  adenosylcob(III)inamide + GTP = adenosylcob(III)inamide phosphate + GDP + H(+) [RHEA:15765]
  adenosylcob(III)inamide + ATP = adenosylcob(III)inamide phosphate + ADP + H(+) [RHEA:15769]
Step 7 of 7: adenosylcobinamide-GDP ribazoletransferase (EC 2.7.8.26). Genes: cobV (RCAP_rcc02059, D5AV21)
  alpha-ribazole 5'-phosphate + adenosylcob(III)inamide-GDP = adenosylcob(III)alamin 5'-phosphate + GMP + H(+) [RHEA:23560]
  alpha-ribazole + adenosylcob(III)inamide-GDP = adenosylcob(III)alamin + GMP + H(+) [RHEA:16049]

Not placed at a step:
Member: threonine-phosphate decarboxylase (EC 4.1.1.81). Genes: cobC (RCAP_rcc02053, D5AV15)
  O-phospho-L-threonine + H(+) = (R)-1-aminopropan-2-yl phosphate + CO2 [RHEA:11492]
Other members. Genes: cobQ (RCAP_rcc03354, D5AS56), cobQ (RCAP_rcc03355, D5AS57), cobL (RCAP_rcc02042, D5AV04), cobJ (RCAP_rcc02044, D5AV06), cobI (RCAP_rcc02045, D5AV07), cobH (RCAP_rcc02046, D5AV08)
